Nucleotide interconversion in Candidatus Dorea massiliensis AP6
Subsystem of AGORA2 Candidatus Dorea massiliensis AP6, a genome-scale metabolic model of Candidatus Dorea massiliensis AP6, version 2.01. It holds 45 reactions and 30 genes.

- 2,3-cyclic UMP(1-) + Water → 3-UMP(2-) + proton in the cytosol. 2,3-Cyclic UMP 3-nucleotidohydrolase (EC 3.1.4.16), encoded by BN347_RS01835 or BN347_RS01830 or BN347_RS09930.
- 2,3-Cyclic CMP + Water → 3-cmp + proton in the cytosol. 2,3-Cyclic CMP 3-nucleotidohydrolase (EC 3.1.4.16), encoded by BN347_RS01835 or BN347_RS09930 or BN347_RS01830.
- 2,3-Cyclic AMP + Water → 3-AMP(2-) + proton in the cytosol. 2,3-Cyclic AMP 3-nucleotidohydrolase (EC 3.1.4.16), encoded by BN347_RS01835 or BN347_RS09930 or BN347_RS01830.
- 2,3-Cyclic GMP + Water → 3-GMP + proton in the cytosol. 2,3-Cyclic GMP 3-nucleotidohydrolase (EC 3.1.4.16), encoded by BN347_RS01835 or BN347_RS01830 or BN347_RS09930.
- AMP + ATP ⇌ 2 ADP in the cytosol. Adenylate Kinase (EC 2.7.4.3), encoded by BN347_RS16000.
- AMP + triphosphate(5-) ⇌ ADP + Diphosphate in the cytosol. adenylate kinase (Inorganic triphosphate) (EC 2.7.4.3), encoded by BN347_RS16000.
- ADPribose + Water → AMP + 2 proton + alpha-D-Ribose 5-phosphate in the cytosol. ADPribose Diphosphatase (EC 3.6.1.13), encoded by BN347_RS06140.
- L-aspartate + GTP + IMP → N6-(1,2-Dicarboxyethyl)-AMP + GDP + 2 proton + hydrogenphosphate in the cytosol. Adenylosuccinate Synthase (EC 6.3.4.4), encoded by BN347_RS11100.
- Water + adenosine 3,5-bismonophosphate(4-) → AMP + hydrogenphosphate in the cytosol. 3, 5-Bisphosphate Nucleotidase (EC 3.1.3.7, 3.1.3.97), no gene assigned.
- ATP + Cytidine → ADP + CMP + proton in the cytosol. ATPcytidine 5-Phosphotransferase (EC 2.7.1.213, 2.7.1.48), encoded by BN347_RS06095 or BN347_RS09450.
- Cytidine + GTP → CMP + GDP + proton in the cytosol. cytidine kinase (GTP) (EC 2.7.1.213, 2.7.1.48), encoded by BN347_RS06095 or BN347_RS09450.
- Cytidine + ITP(3-) → CMP + proton + IDP(3-) in the cytosol. ITPcytidine 5-phosphotransferase (EC 2.7.4.14), encoded by BN347_RS14725.
- ATP + CMP ⇌ ADP + CDP in the cytosol. Cytidylate Kinase (CMP) (EC 2.7.4.14, 2.7.4.25), encoded by BN347_RS14725.
- ATP + CDP ⇌ ADP + CTP in the cytosol. Nucleoside-Diphosphate Kinase (ATP:CDP) (EC 2.7.4.6), no gene assigned.
- CTP + Reduced thioredoxin → dCTP + Water + Oxidized thioredoxin in the cytosol. ribonucleoside-triphosphate reductase (CTP) (EC 1.17.4.2), encoded by BN347_RS16775 or BN347_RS17055.
- CDP + Reduced thioredoxin → dCDP + Water + Oxidized thioredoxin in the cytosol. Ribonucleoside-Diphosphate Reductase (CDP) (EC 1.17.4.1), encoded by BN347_RS15315 and BN347_RS15320 and unknown gene.
- ATP + dCMP ⇌ ADP + dCDP in the cytosol. Cytidylate Kinase (dCMP) (EC 2.7.4.13, 2.7.4.14, 2.7.4.25), encoded by BN347_RS14725.
- 2-deoxyadenosine + Water + proton → Deoxyinosine + Ammonium in the cytosol. Deoxyadenosine Deaminase (EC 3.5.4.4), encoded by BN347_RS17205.
- ATP + 2-deoxyadenosine → ADP + dAMP(2-) + proton in the cytosol. Deoxyadenosine Kinase (EC 2.7.1.145, 2.7.1.74, 2.7.1.76), encoded by (BN347_RS12910 or BN347_RS12905) and (BN347_RS12905 or BN347_RS12910).
- ATP + dAMP(2-) ⇌ ADP + dADP in the cytosol. ATP:AMP Phosphotransferase Ec:2.7.4.11, encoded by BN347_RS16000.
- dATP + GMP ⇌ dADP + GDP in the cytosol. guanylate kinase (GMPdATP) (EC 2.7.4.8), encoded by BN347_RS12215.
- ATP + Deoxyuridine → ADP + dUMP + proton in the cytosol. Deoxyuridine Kinase (ATP:Deoxyuridine) (EC 2.7.1.145, 2.7.1.21), encoded by BN347_RS14210.
- Deoxyuridine + hydrogenphosphate ⇌ 2-Deoxy-D-ribose 1-phosphate + uracil in the cytosol. Deoxyuridine Phosphorylase (EC 2.4.2.1, 2.4.2.2, 2.4.2.3, 2.4.2.4), encoded by (BN347_RS07725 or BN347_RS06120 or BN347_RS01940) or (BN347_RS06115 or BN347_RS07715).
- Water + IMP + Nicotinamide adenine dinucleotide → proton + Nicotinamide adenine dinucleotide - reduced + Xanthosine 5-phosphate in the cytosol. IMP Dehydrogenase (EC 1.1.1.205), encoded by BN347_RS14115 or BN347_RS12865.
- ATP + L-glutamine + Water + Xanthosine 5-phosphate → AMP + L-glutamate + GMP + 2 proton + Diphosphate in the cytosol. GMP Synthase (EC 6.3.5.2), encoded by BN347_RS12860.
- ATP + GMP ⇌ ADP + GDP in the cytosol. Guanylate Kinase (GMP:ATP) (EC 2.7.4.8), encoded by BN347_RS12215.
- ATP + GDP ⇌ ADP + GTP in the cytosol. Nucleoside-Diphosphate Kinase (ATP:GDP) (EC 2.7.4.6), no gene assigned.
- ATP + UDP ⇌ ADP + UTP in the cytosol. Nucleoside-Diphosphate Kinase (ATP:UDP) (EC 2.7.4.6), no gene assigned.
- Cytidine + UTP → CMP + proton + UDP in the cytosol. UTPcytidine 5-phosphotransferase (EC 2.7.1.48), encoded by BN347_RS06095 or BN347_RS09450.
- Reduced thioredoxin + UTP → dUTP + Water + Oxidized thioredoxin in the cytosol. ribonucleoside-triphosphate reductase (UTP) (EC 1.17.4.2), encoded by BN347_RS16775 or BN347_RS17055.
- Adenosine + hydrogenphosphate ⇌ Adenine + alpha-D-Ribose 1-phosphate in the cytosol. Purine-Nucleoside Phosphorylase (Adenosine) (EC 2.4.2.1), encoded by BN347_RS06120 or BN347_RS01940 or BN347_RS07725.
- Adenine + Water + proton → Hypoxanthine + Ammonium in the cytosol. adenine deaminase (EC 3.5.4.2), encoded by BN347_RS06865 or BN347_RS06435.
- Water + Hypoxanthine + Nicotinamide adenine dinucleotide → proton + Nicotinamide adenine dinucleotide - reduced + Xanthine in the cytosol. hypoxanthine dehydrogenase (EC 1.17.1.4), encoded by BN347_RS07985 or BN347_RS07985.
- hydrogenphosphate + xanthosine ⇌ alpha-D-Ribose 1-phosphate + Xanthine in the cytosol. Purine-Nucleoside Phosphorylase (Xanthosine) (EC 2.4.2.-, 2.4.2.1), encoded by BN347_RS07725 or BN347_RS01940 or BN347_RS06120.
- ADP + Reduced thioredoxin → dADP + Water + Oxidized thioredoxin in the cytosol. Ribonucleoside-Diphosphate Reductase (ADP) (EC 1.17.4.1), encoded by BN347_RS15320 and BN347_RS15315 and unknown gene.
- GDP + Reduced thioredoxin → dGDP + Water + Oxidized thioredoxin in the cytosol. Ribonucleoside-Diphosphate Reductase (GDP) (EC 1.17.4.1), encoded by BN347_RS15320 and BN347_RS15315 and unknown gene.
- ATP + dGMP ⇌ ADP + dGDP in the cytosol. Deoxyguanylate Kinase (dGMP:ATP) (EC 2.7.4.12, 2.7.4.13, 2.7.4.8), encoded by BN347_RS12215.
- Reduced thioredoxin + UDP → dUDP + Water + Oxidized thioredoxin in the cytosol. Ribonucleoside-Diphosphate Reductase (UDP) (EC 1.17.4.1), encoded by BN347_RS15315 and BN347_RS15320 and unknown gene.
- ATP + Reduced thioredoxin → dATP + Water + Oxidized thioredoxin in the cytosol. ribonucleoside-triphosphate reductase (ATP) (EC 1.17.4.2), encoded by BN347_RS17055 or BN347_RS16775.
- GTP + Reduced thioredoxin → dGTP + Water + Oxidized thioredoxin in the cytosol. ribonucleoside-triphosphate reductase (GTP) (EC 1.17.4.2), encoded by BN347_RS16775 or BN347_RS17055.
- ATP + Thymidine → ADP + dTMP + proton in the cytosol. Thymidine Kinase (ATP:Thymidine) (EC 2.7.1.145, 2.7.1.21), encoded by BN347_RS14210.
- ATP + dTMP → ADP + dTDP in the cytosol. DTMP Kinase (EC 2.7.4.12, 2.7.4.13, 2.7.4.9), encoded by BN347_RS14455.
- ATP + dTDP ⇌ ADP + dTTP in the cytosol. Nucleoside-Diphosphate Kinase (ATP:dTDP) (EC 2.7.4.6), no gene assigned.
- ATP + UMP ⇌ ADP + UDP in the cytosol. UMP Kinase (EC 2.7.4.14, 2.7.4.22, 2.7.4.4), no gene assigned.
- ATP + Deoxyguanosine → ADP + dGMP + proton in the cytosol. ATP:Deoxyguanosine 5-Phosphotransferase (EC 2.7.1.113), encoded by (BN347_RS12910 or BN347_RS12905) and (BN347_RS12905 or BN347_RS12910).